Pathway: Ribosome biogenesis in eukaryotes - Acinetobacter portensis
KEGG pathway apot03008
Organism: Acinetobacter portensis (Prokaryotes > Bacteria > other Gammaproteobacteria > Acinetobacter)
Derived from the reference map by orthology, which does not show that the pathway is active here.
Class: Genetic Information Processing > Translation

Genes
* rnc (MZO21_08145): ribonuclease III [K03685; EC 3.1.26.3]
* orn (MZO21_02345): oligoribonuclease [K13288; EC 3.1.-.-]
